A pathway in Bos taurus.

How the pathway is wired (the order is not curated; it follows the arrows of the diagram):
1. DNA damage -> MRE11:ATF2:NBN:RAD50:HMGN1:KAT5 complex
2. MRE11:ATF2:NBN:RAD50:HMGN1:KAT5 complex -> ATM
3. ATM -> (MAPK11, MAPK12, MAPK14, MAPK13)
4. ATM -> STK11
5. ATM -> TRIM28:ATM complex
6. ATM -> CDK5
7. ATM -> HMGN1:MDC1:ATM:MRE11:RAD50:NBN complex
8. (MAPK11, MAPK12, MAPK14, MAPK13) -> HSPB1:G6PD complex
9. HSPB1:G6PD complex -| [Oxidative stress]
10. STK11 -> AMPK (TSC2)
11. AMPK (TSC2) -> (MAPK11, MAPK12, MAPK14, MAPK13)
12. AMPK (TSC2) -| MTOR
13. MTOR -| [Autophagy]
14. TRIM28:ATM complex -> NFKB1:IKBKG complex
15. TRIM28:ATM complex -> uH2A (RNF20:RNF40 complex)
16. CDK5 -> ATM:PPP2CA:HDAC4 complex
17. HMGN1:MDC1:ATM:MRE11:RAD50:NBN complex -> Checkpoint activation; G1/S; Intra-S; G2/M; SAC (CDC25A, CHEK1, ATR, CDK2, CEP63, MRE11, CHEK2, RBBP8, SMC1A, TP53, BUB1, [Cell cycle], AURKB, ATM, NBN, RAD50)
18. HMGN1:MDC1:ATM:MRE11:RAD50:NBN complex -> uH2B (RNF168:RNF8 complex)
19. Reactive oxygen species -> [Oxidative stress]
20. Reactive oxygen species -> (MAPK11, MAPK12, MAPK14, MAPK13) (stimulated by LMNB2)
21. Reactive oxygen species -> ATM
22. Hypotonic stress -> ATMIN
23. ATMIN -> ATM
24. PPM1D -| ATM
25. CHEK1 -| CDK2
26. PPP5C:PPP2CA complex -> ATM
27. AURKB -> ATM
28. DCLRE1C -> V(D)J
29. V(D)J -> NFKB1:IKBKG complex
30. V(D)J -> uH2A (RNF20:RNF40 complex) (with CSR)
31. TP53BP1 -> CSR

Members (48): CDC25A, HSPB1, HMGN1, RNF20, RNF168, CHEK1, ATR, STK11, ATM, CDK2, MRE11, CEP63, TRIM28, G6PD, PPP5C, PPP2CA, PPM1D, ATF2, H2AX, MTOR, ATMIN, RNF8, CHEK2, NFKB1, DCLRE1C, IKBKG, MAPK11, RIF1, HDAC4, MDC1, NBN, CDK5, TP53BP1, NHEJ1, RAD50, LMNB2, RBBP8, SMC1A, PRKDC, TP53, KAT5, BUB1, RNF40, AURKB, TSC2, MAPK12, MAPK14, MAPK13

Compounds: Reactive oxygen species

Pathway name: ATM signaling in development and disease
Organism: Bos taurus. WikiPathways WP3878.
This pathway was inferred from Homo sapiens pathway WP3878.gpml (WP3878_r140851) with a 98.0% conversion rate.
Classified as: G1 phase pathway; DNA repair pathway

This pathway is modeled after Figure 4 in the article "The ATM signaling network in development and disease" (See Bibliography).  When DNA is damaged, DDR begins to work on recuperating the damage through the appropriate cellular programs such as transcription, translation, etc etc. The ataxia-telangiectasia mutated (ATM) kinase acts as the main core of this pathway acting upon or receiving a lot of the reactions towards other gene products. ATM substrates use several different cell cycle checkpoints to determine the health of the DNA, and determine different types of disease/damage done to the DNA. The p38MAPK which is a reaction by ATM later leads to HSP27 which inhibits oxidative stress within the cell. DDR and ATM both work to help the cell recover from any damage it has received and understanding how ATM works will help increase doctors and scientists understanding of diseases, and their treatment. 

Proteins on this pathway have targeted assays available via the CPTAC Assay Portal.

Linked pathways: PPP activation; Autophagy; Oxidative stress; Cell cycle; DNA repair
Diagram labels: Chromatin relaxation; Chromatin retention; Neuronal survival; Legend; ATM substrate; Cellular process or ATM function; Transcriptional silencing; Immunity
References:
- Stracker TH et al. (2013) The ATM signaling network in development and disease. Front Genet. PMID 23532176